Organism: Oryza alta
Source: MapMan bin assignment (PLAZA 5.0)

Genes assigned to this bin (8):
GWHGAZTO007326, GWHGAZTO010889, GWHGAZTO015687, GWHGAZTO036640, GWHGAZTO059665, GWHGAZTO063212, GWHGAZTO067548, GWHGAZTO085537

MapMan bin: Multi-process regulation > G-protein-dependent signalling > heterotrimeric G-protein complex > non-canonical component alpha (XLG)
Identifier: 27.9.2.2
Parent bin: Multi-process regulation > G-protein-dependent signalling > heterotrimeric G-protein complex
